A KEGG organism pathway
Organism: Priestia filamentosa (Prokaryotes > Bacteria > Bacilli > Priestia)
The steps and any description are KEGG's general ones. This genome's genes are matched to them by orthology.

Reactions:
4-Methylcatechol => 3-Methyl-cis,cis-hexadienedioate. 4-Methylcatechol + Oxygen <=> 3-Methyl-cis,cis-hexadienedioate (R05299, EC 1.13.11.1). Catalysed by catechol 1,2-dioxygenase: BEH_06755.
3-Methyl-cis,cis-hexadienedioate => 4-Methylmuconolactone. 4-Methylmuconolactone <=> 3-Methyl-cis,cis-hexadienedioate (R05300, EC 5.5.1.1). Catalysed by muconate cycloisomerase: BEH_06740.
3-Methyl-cis,cis-hexadienedioate <=> 3-Methylmuconolactone (R09229, EC 5.5.1.1). Catalysed by muconate cycloisomerase: BEH_06740.

Compounds on the reference map, across all species:
Succinyl-CoA; 4-Hydroxybenzoate; Benzoate; 3,4-Dihydroxybenzoate; Benzaldehyde; Benzoyl-CoA; Benzyl alcohol; 3-Hydroxybenzoate; 4-Hydroxybenzaldehyde; Toluene; 3-Cresol; 4-Cresol; o-Cresol; 4-Sulfobenzoate; 2,3-Dihydroxytoluene; 3-Hydroxybenzaldehyde; 3-Hydroxybenzyl alcohol; 3-Methyl-cis,cis-hexadienedioate; 3-Methylmuconolactone; 4-Methylmuconolactone; Toluene-cis-dihydrodiol; Toluene-4-sulfonate; 4-Sulfobenzyl alcohol; 4-Sulfobenzaldehyde; 4-Methylcatechol; Benzylsuccinate; Benzylsuccinyl-CoA; E-Phenylitaconyl-CoA; (2S)-[(R)-Hydroxy(phenyl)methyl]succinyl-CoA; (S)-2-Benzoylsuccinyl-CoA; 2,4-Dimethylphenol; 2,4-Dichlorotoluene; 4,6-Dichloro-3-methyl-cis-1,2-dihydroxycyclohexa-3,5-diene; 4,6-Dichloro-3-methylcatechol; 3,5-Dichloro-2-methylmuconate; 2-Chloro-5-methyl-cis-dienelactone; 2-Chloro-5-methylmaleylacetate; 5-Methylmaleylacetate; 2-Methyl-3-oxoadipate; 3,5-Dichloro-2-methylmuconolactone; 3-Chloro-2-methyldienelactone; 3-Chloro-2-methylmaleylacetate; 4-Methyl-3-oxoadipate-enol-lactone; 4-Methyl-3-oxoadipate; 4-Hydroxy-3-methylbenzaldehyde; 4-Hydroxy-3-methylbenzoate; 4-Hydroxyisophthalate

This pathway is Toluene degradation - Priestia filamentosa.
KEGG pathway beo00623
Class: Metabolism > Xenobiotics biodegradation and metabolism

Related pathways:
Benzoate degradation; Xylene degradation
